Pathway: Terpenoid backbone biosynthesis - Polystyrenella longa
KEGG pathway plon00900
Organism: Polystyrenella longa (Prokaryotes > Bacteria > Planctomycetota > Polystyrenella)
Derived from the reference map by orthology, which does not show that the pathway is active here.
Only part of this genome's gene assignments is listed here.
Class: Metabolism > Metabolism of terpenoids and polyketides

C5 isoprenoid biosynthesis, non-mevalonate pathway (module M00096, partly present)
(1) D-Glyceraldehyde 3-phosphate + Pyruvate <=> 1-Deoxy-D-xylulose 5-phosphate. Pyruvate + D-Glyceraldehyde 3-phosphate <=> 1-Deoxy-D-xylulose 5-phosphate + CO2 (R05636, EC 2.2.1.7). Catalysed by 1-deoxy-D-xylulose-5-phosphate synthase: dxs_1 (Pla110_20450).
(2) 1-Deoxy-D-xylulose 5-phosphate => 2-C-Methyl-D-erythritol 4-phosphate. 2-C-Methyl-D-erythritol 4-phosphate + NADP+ <=> 1-Deoxy-D-xylulose 5-phosphate + NADPH + H+ (R05688, EC 1.1.1.267). Catalysed by 1-deoxy-D-xylulose-5-phosphate reductoisomerase: dxr (Pla110_41570).
(3) 2-C-Methyl-D-erythritol 4-phosphate => 4-(Cytidine 5'-diphospho)-2-C-methyl-D-erythritol. 2-C-Methyl-D-erythritol 4-phosphate + CTP <=> 4-(Cytidine 5'-diphospho)-2-C-methyl-D-erythritol + Diphosphate (R05633, EC 2.7.7.60). Catalysed by 2-C-methyl-D-erythritol 4-phosphate cytidylyltransferase: ispD (Pla110_34150).
(4) 4-(Cytidine 5'-diphospho)-2-C-methyl-D-erythritol => 2-Phospho-4-(cytidine 5'-diphospho)-2-C-methyl-D-erythritol. 4-(Cytidine 5'-diphospho)-2-C-methyl-D-erythritol + ATP <=> 2-Phospho-4-(cytidine 5'-diphospho)-2-C-methyl-D-erythritol + ADP (R05634, EC 2.7.1.148). Catalysed by 4-diphosphocytidyl-2-C-methyl-D-erythritol kinase: ispE (Pla110_35850).
(5) 2-Phospho-4-(cytidine 5'-diphospho)-2-C-methyl-D-erythritol => 2-C-Methyl-D-erythritol 2,4-cyclodiphosphate. 2-Phospho-4-(cytidine 5'-diphospho)-2-C-methyl-D-erythritol <=> 2-C-Methyl-D-erythritol 2,4-cyclodiphosphate + CMP (R05637, EC 4.6.1.12). Catalysed by 2-C-methyl-D-erythritol 2,4-cyclodiphosphate synthase: ispF (Pla110_12710).
(6) 2-C-Methyl-D-erythritol 2,4-cyclodiphosphate => 1-Hydroxy-2-methyl-2-butenyl 4-diphosphate. 2-C-Methyl-D-erythritol 2,4-cyclodiphosphate + 2 Reduced ferredoxin <=> 1-Hydroxy-2-methyl-2-butenyl 4-diphosphate + H2O + 2 Oxidized ferredoxin (R08689, EC 1.17.7.1). Catalysed by (E)-4-hydroxy-3-methylbut-2-enyl-diphosphate synthase: ispG (Pla110_23910). Alternatively: 1-Hydroxy-2-methyl-2-butenyl 4-diphosphate + H2O + Oxidized flavodoxin <=> 2-C-Methyl-D-erythritol 2,4-cyclodiphosphate + Reduced flavodoxin (R10859, EC 1.17.7.3). Catalysed by (E)-4-hydroxy-3-methylbut-2-enyl-diphosphate synthase: ispG.
(7) 1-Hydroxy-2-methyl-2-butenyl 4-diphosphate => Isopentenyl diphosphate. 1-Hydroxy-2-methyl-2-butenyl 4-diphosphate + 2 Reduced ferredoxin + 2 H+ <=> Isopentenyl diphosphate + 2 Oxidized ferredoxin + H2O (R05884, EC 1.17.7.4). Catalysed by 4-hydroxy-3-methylbut-2-en-1-yl diphosphate reductase: ispH (Pla110_33520), rpsA_3 (Pla110_45190).
(8) Isopentenyl diphosphate <=> Dimethylallyl diphosphate. Reaction R01123.

C10-C20 isoprenoid biosynthesis, bacteria (module M00364, partly present)
(1) Dimethylallyl diphosphate + Isopentenyl diphosphate => Geranyl diphosphate. Dimethylallyl diphosphate + Isopentenyl diphosphate <=> Diphosphate + Geranyl diphosphate (R01658, EC 2.5.1.1). Catalysed by geranylgeranyl diphosphate synthase, type II: Pla110_20460.
(2) Geranyl diphosphate + Isopentenyl diphosphate => trans,trans-Farnesyl diphosphate. Geranyl diphosphate + Isopentenyl diphosphate <=> Diphosphate + trans,trans-Farnesyl diphosphate (R02003, EC 2.5.1.10). Catalysed by geranylgeranyl diphosphate synthase, type II: Pla110_20460.
(3) trans,trans-Farnesyl diphosphate + Isopentenyl diphosphate => Geranylgeranyl diphosphate. trans,trans-Farnesyl diphosphate + Isopentenyl diphosphate <=> Diphosphate + Geranylgeranyl diphosphate (R02061, EC 2.5.1.29). Catalysed by geranylgeranyl diphosphate synthase, type II: Pla110_20460.

Further reactions
- trans-Anhydromevalonate 5-phosphate => Isopentenyl phosphate. trans-Anhydromevalonate 5-phosphate <=> Isopentenyl phosphate + CO2 (R12895, EC 4.1.1.126). Catalysed by flavin prenyltransferase: Pla110_12670.
- 1-Hydroxy-2-methyl-2-butenyl 4-diphosphate => Dimethylallyl diphosphate. Dimethylallyl diphosphate + 2 Oxidized ferredoxin + H2O <=> 1-Hydroxy-2-methyl-2-butenyl 4-diphosphate + 2 Reduced ferredoxin + 2 H+ (R08210, EC 1.17.7.4). Catalysed by 4-hydroxy-3-methylbut-2-en-1-yl diphosphate reductase: ispH, rpsA_3.
- trans,trans-Farnesyl diphosphate => di-trans,poly-cis-Undecaprenyl diphosphate. trans,trans-Farnesyl diphosphate + 8 Isopentenyl diphosphate <=> di-trans,poly-cis-Undecaprenyl diphosphate + 8 Diphosphate (R06447, EC 2.5.1.31). Catalysed by undecaprenyl diphosphate synthase: Pla110_38080.
- trans,trans-Farnesyl diphosphate => all-trans-Octaprenyl diphosphate. trans,trans-Farnesyl diphosphate + 5 Isopentenyl diphosphate <=> all-trans-Octaprenyl diphosphate + 5 Diphosphate (R09248, EC 2.5.1.90). Catalysed by octaprenyl-diphosphate synthase: ispB (Pla110_09900).
